One subsystem of 1076744.3 (emmamglass/ProbioticsAndWomensHealth), a genome-scale metabolic model of Allofranklinella schreckenbergeri: 12 reactions and 14 genes.
The model file names no subsystems; reactions are grouped by the subsystem or pathway that their identifiers have in BiGG, VMH, KEGG or MetaCyc, so a group may be only a fragment of its pathway.
The model names genes by KEGG entries, such as tni:TVNIR_3182. These are probably homologs, not this organism's own genes.

reaction | equation | compartment | EC | gene rule | PMID
ATP:(R)-glycerate 2-phosphotransferase | Glycerate + ATP <-> 2-Phospho-D-glycerate + ADP + H+ | cytosol | 2.7.1.-, 2.7.1.165, 2.7.1.31 | tni:TVNIR_3182 | -
5-phosphoribose isomerase | ribose-5-phosphate <-> D-Ribulose5-phosphate | cytosol | 5.3.1.6 | cof:FOZ74_00090 or pcay:FRD00_24375 | -
Phosphogluconate Dehydrogenase (Decarboxylating) | NADP + 6-Phospho-D-gluconate <-> NADPH + CO2 + D-Ribulose5-phosphate | cytosol | 1.1.1.351, 1.1.1.44 | mkr:MKOR_00050 | -
Erythrose-4-Phosphate Epimerase | D-Ribulose5-phosphate <-> D-Xylulose5-phosphate | cytosol | 5.1.3.1 | acip:CBP36_17575 | -
Transketolase | D-Xylulose5-phosphate + alpha-D-Ribose 5-phosphate <-> Glyceraldehyde3-phosphate + Sedoheptulose7-phosphate | cytosol | 2.2.1.1 | adn:Alide_4169 or apv:Apar_0129 | -
Transaldolase | Glyceraldehyde3-phosphate + Sedoheptulose7-phosphate <-> D-fructose-6-phosphate + D-Erythrose4-phosphate | cytosol | 2.2.1.2 | ctes:O987_03690 | -
D-Fructose 6-phosphate:D-glyceraldehyde-3-phosphate glycolaldehyde transferase | D-Xylulose5-phosphate + D-Erythrose4-phosphate <-> Glyceraldehyde3-phosphate + 6-O-phosphonato-beta-D-fructofuranose | cytosol | 2.2.1.1 | adn:Alide_4169 or apv:Apar_0129 | -
Gluconokinase | GLCN + ATP <-> 6-Phospho-D-gluconate + ADP + H+ | cytosol | 2.7.1.12 | aae:aq_1484 | -
5-phosphoribose pyrophosphorylase | ATP + ribose-5-phosphate <-> AMP + H+ + PRPP | cytosol | 2.7.6.1 | npn:JI59_20135 or melm:C7H73_13545 | -
D-glucose:ubiquinone oxidoreductase | ALPHA-D-GLUCOSE + Q <-> Gluconolactone + QH2 | cytosol | 1.1.5.2 | hma:pNG7073 | -
Phosphoglucomutase | Ribose 1-phosphate <-> alpha-D-Ribose 5-phosphate | cytosol | 5.4.2.2, 5.4.2.7 | stur:STURON_00823 | -
D-Gluconate:Nadp+ 2-Oxidoreductase | NADP + GLCN <-> 2-Dehydro-D-gluconate + NADPH + H+ | cytosol | 1.1.1.215 | acio:EAG14_08305 | -

Subsystem: Pentose phosphate pathway